Ligases: forming carbon-carbon bonds (EC 6.4) in the metabolic network seed_Opt83333_1 of Escherichia coli (strain K12)

- Acetyl-CoA:carbon-dioxide ligase (ADP-forming) (rxn06673): acetyl-CoA + Carboxybiotin-carboxyl-carrier protein <=> malonyl-CoA + Holo-[carboxylase] [cytoplasm]. Genes: peg.185 and peg.2290. EC 6.4.1.2
